A KEGG organism pathway
Organism: Lysinibacillus sp. B2A1 (Prokaryotes > Bacteria > Bacilli > Lysinibacillus)
Derived from the reference map by orthology, which does not show that the pathway is active here.

Genes
- C3943_03950: undecaprenyl-phosphate alpha-N-acetylglucosaminyl 1-phosphate transferase [K02851; EC 2.7.8.33, 2.7.8.35]
- C3943_13485: UDP-N-acetylmuramyl pentapeptide phosphotransferase [K02851; EC 2.7.8.33, 2.7.8.35]
- C3943_03830: membrane-bound O-acyltransferase family protein [K19294]
- C3943_21370: glycosyl transferase [K11936; EC 2.4.1.-]
- cysE (C3943_26260): serine O-acetyltransferase [K00640; EC 2.3.1.30]
- C3943_26275: serine acetyltransferase [K00640; EC 2.3.1.30]

Name of this pathway: Exopolysaccharide biosynthesis - Lysinibacillus sp. B2A1
KEGG pathway lyb00543
Class: Metabolism > Glycan biosynthesis and metabolism
